UDP-alpha-D-glucuronate biosynthesis in Stackebrandtia endophytica

Class: Nucleotide-sugar biosynthesis. Proteins placed by automatic annotation (unreviewed entries).

Sub-pathway: UDP-alpha-D-glucuronate from UDP-alpha-D-glucose
Step 1 of 1: UDP-glucose 6-dehydrogenase (EC 1.1.1.22). Genes: FB566_3588 (A0A543AZK0)
  UDP-alpha-D-glucose + 2 NAD(+) + H2O = UDP-alpha-D-glucuronate + 2 NADH + 3 H(+) [RHEA:23596]
